Organism: Oryza brachyantha
Source: MapMan bin assignment (PLAZA 5.0)

Genes assigned to this bin (3):
- OB01G48910
- OB06G17940
- LOC102717270 (fructokinase-2)

MapMan bin: Carbohydrate metabolism > sucrose metabolism > degradation > fructose kinase
Identifier: 3.1.4.4
Parent bin: Carbohydrate metabolism > sucrose metabolism > degradation
